Cell cycle organisation > DNA replication > preinitiation > chromatin stabilizing factor (TSK)
Digitaria exilis, MapMan bin assignment (PLAZA 5.0)

Identifier: 13.2.1.7
Parent bin: Cell cycle organisation > DNA replication > preinitiation

Genes assigned to this bin (2):
- Dexi1A01G0027220
- Dexi1B01G0028270
